L-aspartate degradation I

Organism: Cajanus Cajan
Source: PigeonpeaCyc enzyme list, placed on PMN pathways by enzyme name (computationally predicted pathway/genome database)

Identifier: ASPARTATE-DEG1-PWY
Pathway class: L-aspartate Degradation
Evidence in the reference record: computational

Summary (from the reference record of this pathway):
In prokaryotes and eukaryotes the four-carbon amino acid aspartate is converted to the corresponding keto acid oxaloacetate by transamination using α-ketoglutarate as acceptor of the amino group. This reversible reaction also biosynthesizes aspartate (see pathway L-aspartate biosynthesis). Oxaloacetate is a tricarboxylic acid (TCA) cycle intermediate, as shown in the pathway link. Oxaloacetate can also be converted by phosphoenolpyruvate carboxykinase to phosphoenolpyruvate for use in gluconeogenesis (see pathway gluconeogenesis I). Aspartate is therefore a link between amino acid and carbohydrate metabolism. In addition, aspartate is a precursor for the biosynthesis of many other compounds including lysine, threonine, methionine and NAD+ (see aspartate superpathway and L-aspartate biosynthesis).

There are also several other routes for aspartate degradation. In mammals and most land vertebrates, aspartate can be degraded by entering the urea cycle at the point of citrulline, and is ultimately converted to fumarate (see pathway urea cycle). In another eukaryotic route, aspartate is degraded to malate as part of the reversible malate-aspartate shuttle found in liver, heart and kidney. This is one of several shuttle mechanisms used to transfer electrons from cytosolic NADH produced by glycolysis into the mitochondrion, because NADH itself cannot cross the inner mitochondrial membrane (see pathway L-aspartate degradation II). In prokaryotes, aspartate can be degraded to fumarate by aspartate ammonia-lyase (see pathway L-glutamate degradation II). [Voet04] [Gottschalk86] [Salway04a]

Reactions in order:
1. L-aspartate + 2-oxoglutarate <=> oxaloacetate + L-glutamate (EC 2.6.1.1; ASPAMINOTRANS-RXN)
   enzyme: aspartate transaminase, encoded by CAJAN_19472.1, CAJAN_31892.1, CAJAN_30946.1, CAJAN_11087.1, CAJAN_32087.1, CAJAN_23419.1, CAJAN_15881.1

Genes (7): CAJAN_19472.1, CAJAN_31892.1, CAJAN_30946.1, CAJAN_11087.1, CAJAN_32087.1, CAJAN_23419.1, CAJAN_15881.1
